Pentose and glucuronate interconversions - Streptomyces lydicus A02
KEGG pathway sld00040
Organism: Streptomyces lydicus A02 (Prokaryotes > Bacteria > Actinomycetota > Streptomyces)
Projected from a reference pathway through KEGG orthologs, so not all of it need apply to this organism.
Class: Metabolism > Carbohydrate metabolism

[Reactions]
  UDP-glucose <=> UDP-glucuronate. UDP-glucose + H2O + 2 NAD+ <=> UDP-glucuronate + 2 NADH + 2 H+ (R00286, EC 1.1.1.22). Catalysed by UDPglucose 6-dehydrogenase: T261_5051.
  Xylitol <=> D-Xylulose. Xylitol + NAD+ <=> D-Xylulose + NADH + H+ (R01896, EC 1.1.1.14). Catalysed by L-iditol 2-dehydrogenase: T261_1406.
  D-Xylulose <=> D-Xylulose 5-phosphate. ATP + D-Xylulose <=> ADP + D-Xylulose 5-phosphate (R01639, EC 2.7.1.17). Catalysed by xylulokinase: T261_5631, T261_7528, T261_1055.
  D-Glucose 1-phosphate => UDP-glucose. UTP + D-Glucose 1-phosphate <=> Diphosphate + UDP-glucose (R00289, EC 2.7.7.9). Catalysed by UTP--glucose-1-phosphate uridylyltransferase: T261_4880.
  2,5-Dioxopentanoate => 2-Oxoglutarate. 2,5-Dioxopentanoate + NAD+ + H2O <=> 2-Oxoglutarate + NADH + H+ (R11768, EC 1.2.1.-). Catalysed by alpha-ketoglutaric semialdehyde dehydrogenase: T261_7581.
  D-Xylose <=> D-Xylulose (R01432, EC 5.3.1.5). Catalysed by xylose isomerase: T261_1054.
  D-Ribulose 5-phosphate <=> D-Xylulose 5-phosphate (R01529, EC 5.1.3.1). Catalysed by ribulose-phosphate 3-epimerase: T261_6788.
  D-Ribulose <=> D-Ribulose 5-phosphate. ATP + D-Ribulose <=> ADP + D-Ribulose 5-phosphate (R01526, EC 2.7.1.47). Catalysed by D-ribulokinase: T261_1072.
  D-Ribulose 1-phosphate <=> Glycerone phosphate + Glycolaldehyde (R12696, EC 4.1.2.17). Catalysed by L-fuculose-phosphate aldolase: T261_6299.
